Organism: Trochodendron aralioides
Source: MapMan bin assignment (PLAZA 5.0)

Classical (1):
TAR381G1009

Subgroup 2 (1):
TAR633G2780

Subgroup 3 (1):
TAR365G0064

Atypical (5):
TAR624G0054, TAR626G1409, TAR629G2136, TAR365G0231, TAR020G0006

MapMan bin: Protein modification > phosphorylation > protein tyrosine phosphatase (PTP) superfamily
Identifier: 18.4.24
Parent bin: Protein modification > phosphorylation
Child terms with annotated genes: Protein modification > phosphorylation > protein tyrosine phosphatase (PTP) superfamily > classical PTP phosphatase (1); Protein modification > phosphorylation > protein tyrosine phosphatase (PTP) superfamily > PTP phosphatase (LMW) (1); Protein modification > phosphorylation > protein tyrosine phosphatase (PTP) superfamily > PTP phosphatase (SSU72) (1); Protein modification > phosphorylation > protein tyrosine phosphatase (PTP) superfamily > atypical PTP phosphatase (PFA-DSP) (5)
